Murein Recycling in Helicobacter ailurogastricus
Subsystem of EMBL GEMs Helicobacter ailurogastricus, a genome-scale metabolic model of Helicobacter ailurogastricus. It holds 3 reactions and 7 genes.
The model file names no subsystems; reactions are grouped by the subsystem or pathway that their identifiers have in BiGG, VMH, KEGG or MetaCyc, so a group may be only a fragment of its pathway.

- H2O + Two disacharide linked murein units, tripeptide crosslinked tripeptide (A2pm->A2pm) (middle of chain) -> Two linked disacharide tripeptide murein units (uncrosslinked, middle of chain) in the periplasm. Murein L,D-endopeptidase (murein3px3p) (periplasm), encoded by WP_053940633.1 or HAL07_RS01355 [WP_053941735_1] or HAL07_RS01205 [WP_053944819_1] or HAL07_RS06145 [WP_053945468_1] or WP_053945689.1.
- Two linked disacharide tripeptide murein units (uncrosslinked, middle of chain) -> 2 N-Acetyl-D-glucosamine(anhydrous)N-Acetylmuramyl-tripeptide in the periplasm. Murein lytic transglycosylase (murein3p3p) (periplasm), encoded by WP_053945131.1 or HAL07_RS06215 [WP_082355902_1].
- N-Acetyl-D-glucosamine(anhydrous)N-Acetylmuramyl-tripeptide + H2O -> L-alanine-D-glutamate-meso-2,6-diaminoheptanedioate + N-Acetyl-D-glucosamine(anhydrous)N-Acetylmuramic acid in the periplasm. N-Acetyl-D-glucosamine(anhydrous)N-Acetylmuramyl-tripeptide amidase (periplasm), no gene assigned.